# Chloroalkane and chloroalkene degradation - Pseudomonas pergaminensis
KEGG pathway ppeg00625
Organism: Pseudomonas pergaminensis (Prokaryotes > Bacteria > other Gammaproteobacteria > Pseudomonas)
Projected from a reference pathway through KEGG orthologs, so not all of it need apply to this organism.
Only part of this genome's gene assignments is listed here.
Class: Metabolism > Xenobiotics biodegradation and metabolism

Reactions
Formaldehyde => Formate. Formaldehyde + NAD+ + H2O <=> Formate + NADH + H+ (R00604, EC 1.2.1.46). Catalysed by glutathione-independent formaldehyde dehydrogenase: fdhA (KUA23_27625).
2-Chloroethanol => Chloroacetaldehyde. 2-Chloroethanol + 2 Ferricytochrome c <=> Chloroacetaldehyde + 2 Ferrocytochrome c + 2 H+ (R05285, EC 1.1.2.8). Catalysed by alcohol dehydrogenase (cytochrome c): exaA (KUA23_10605).
Chloroacetaldehyde => Chloroacetic acid. Chloroacetaldehyde + NAD+ + H2O <=> Chloroacetic acid + NADH + H+ (R05286, EC 1.2.1.3). Catalysed by aldehyde dehydrogenase (NAD+): KUA23_14745.
Chloroacetic acid => Glycolate. Chloroacetic acid + H2O <=> Glycolate + Hydrochloric acid (R05287, EC 3.8.1.2). Catalysed by 2-haloacid dehalogenase: KUA23_15050.
trans-3-Chloro-2-propene-1-ol => trans-3-Chloroallyl aldehyde. trans-3-Chloro-2-propene-1-ol + NAD+ <=> trans-3-Chloroallyl aldehyde + NADH + H+ (R05233, EC 1.1.1.1). Catalysed by S-(hydroxymethyl)glutathione dehydrogenase / alcohol dehydrogenase: KUA23_06550; alcohol dehydrogenase: yiaY (KUA23_07130).
trans-3-Chloroallyl aldehyde => trans-3-Chloroacrylic acid. trans-3-Chloroallyl aldehyde + H2O <=> trans-3-Chloroacrylic acid + 2 H+ (R05237, EC 1.2.1.3). Catalysed by aldehyde dehydrogenase (NAD+): KUA23_14745.
cis-3-Chloro-2-propene-1-ol => cis-3-Chloroallyl aldehyde. cis-3-Chloro-2-propene-1-ol + NAD+ <=> cis-3-Chloroallyl aldehyde + NADH + H+ (R05234, EC 1.1.1.1). Catalysed by S-(hydroxymethyl)glutathione dehydrogenase / alcohol dehydrogenase: KUA23_06550; alcohol dehydrogenase: yiaY.
cis-3-Chloroallyl aldehyde => cis-3-Chloroacrylic acid. cis-3-Chloroallyl aldehyde + H2O <=> cis-3-Chloroacrylic acid + 2 H+ (R05238, EC 1.2.1.3). Catalysed by aldehyde dehydrogenase (NAD+): KUA23_14745.
